L-proline degradation into L-glutamate in Eumeta japonica

Class: Amino-acid degradation. Proteins placed by automatic annotation (unreviewed entries).

Sub-pathway: L-glutamate from L-proline
Step 2 of 2: L-glutamate gamma-semialdehyde dehydrogenase (EC 1.2.1.88). Genes: aldh4a1 (EVAR_81112_1, A0A4C1YUJ3)
  L-glutamate 5-semialdehyde + NAD(+) + H2O = L-glutamate + NADH + 2 H(+) [RHEA:30235]
